Estrogen biosynthesis in Vombatus ursinus

Class: Steroid biosynthesis. Proteins placed by automatic annotation (unreviewed entries).

Member: 17beta-estradiol 17-dehydrogenase (EC 1.1.1.62). Genes: HSD17B1 (A0A4X2M3D1)
  17beta-estradiol + NADP(+) = estrone + NADPH + H(+) [RHEA:24616]
  17beta-estradiol + NAD(+) = estrone + NADH + H(+) [RHEA:24612]
